# B3galt2
Organism: Mus musculus (translated from human by orthology)
Identifier: O54905
Protein name: Beta-1,3-galactosyltransferase 2

Regulation collected from pathway and interaction resources:
1. Ar (Androgen receptor) regulates transcription of B3galt2 [HTRIdb; PMID 20610535]